Organism: Eragrostis curvula
Source: MapMan bin assignment (PLAZA 5.0)

Genes assigned to this bin (11):
EJB05_04132, EJB05_38715, EJB05_17041, EJB05_57125, EJB05_17042, EJB05_17038, EJB05_29930, EJB05_38686, EJB05_13069, EJB05_17040, EJB05_17039

MapMan bin: Protein homeostasis > proteolysis > metallopeptidase activities > carboxypeptidase activities > M28-class carboxypeptidase
Identifier: 19.4.5.7.3
Parent bin: Protein homeostasis > proteolysis > metallopeptidase activities > carboxypeptidase activities
